Protein glycosylation in Gordonia effusa NBRC 100432

Class: Protein modification. Proteins placed by automatic annotation (unreviewed entries).

Other members. Genes: pmt (GOEFS_006_00130, H0QUQ9)
